AGORA2 Pantoea agglomerans 3: genome-scale metabolic model of Pantoea agglomerans 3 (version 2.01)
AGORA2 reconstructs the metabolism of human-associated microbes: drafts from KBase/ModelSEED refined with the DEMETER pipeline (Heinken et al. 2023, PMID 36658342).

The model has 1720 reactions, 1443 metabolites and 814 genes. Metabolites by compartment: cytoplasm 1105, extracellular 169, periplasm 169.
Reactions are grouped by the subsystem they have in other AGORA2 strains.

Subsystems (reactions, genes):
- Transport, periplasmatic: 373, 0
- Glycerophospholipid metabolism: 189, 26
- Exchange/demand reaction: 180, 101
- Fatty acid synthesis: 119, 13
- Nucleotide interconversion: 68, 47
- Glycolysis/gluconeogenesis: 35, 43
- Cell wall biosynthesis: 35, 20
- Arginine and proline metabolism: 31, 36
- Lipopolysaccharide biosynthesis: 30, 21
- Pentose phosphate pathway: 29, 36
- Valine, leucine, and isoleucine metabolism: 27, 23
- Citric acid cycle: 24, 20
- Methionine and cysteine metabolism: 24, 22
- Pyruvate metabolism: 24, 33
- Glycine, serine, alanine, and threonine metabolism: 23, 26
- Pyrimidine synthesis: 23, 21
- Folate metabolism: 21, 15
- Respiration: 20, 8
- Starch and sucrose metabolism: 19, 14
- Ubiquinone and other terpenoid-quinone biosynthesis: 18, 9
- Peptide metabolism: 18, 7
- NAD metabolism: 18, 14
- Terpenoid backbone biosynthesis: 18, 10
- Histidine metabolism: 17, 17
- Aminosugar metabolism: 14, 13
- Glyoxylate and dicarboxylate metabolism: 14, 19
- Vitamin B6 metabolism: 13, 11
- Purine catabolism: 13, 16
- Pentose and glucuronate interconversions: 13, 11
- Purine synthesis: 13, 12
- Vitamin B2 metabolism: 13, 12
- Phenylalanine metabolism: 13, 17
- Pyrimidine catabolism: 12, 7
- Vitamin B12 metabolism: 11, 6
- CoA synthesis: 11, 11
- Thiamine metabolism: 11, 10
- Fructose and mannose metabolism: 11, 13
- Inositol phosphate metabolism: 9, 12
- Butanoate metabolism: 9, 11
- Glutamate metabolism: 9, 9
- Tryptophan metabolism: 9, 8
- Alanine and aspartate metabolism: 9, 19
- Heme synthesis: 9, 9
- Lysine metabolism: 9, 10
- Glutathione metabolism: 8, 14
- Fatty acid oxidation: 8, 7
- Urea cycle: 8, 7
- Galactose metabolism: 8, 10
- Biotin metabolism: 7, 11
- Sulfur metabolism: 7, 11
- Ascorbate and aldarate metabolism: 6, 4
- Propanoate metabolism: 5, 6
- Unassigned: 5, 4
- Tyrosine metabolism: 4, 15
- Beta-alanine metabolism: 4, 3
- Nucleotide salvage pathway: 4, 4
- Others: 4, 8
- Cholesterol metabolism: 4, 4
- Benzoate degradation: 3, 3
- Naphthalene degradation: 3, 1
- ROS detoxification: 3, 6
- Polycyclic aromatic hydrocarbon degradation: 2, 1
- Biosynthesis of siderophore group nonribosomal peptides: 2, 5
- Nucleotide sugar metabolism: 2, 4
- tRNA Charging: 2, 2
- Drug metabolism: 2, 0
- Nitrogen metabolism: 2, 1
- Carbon fixation pathways in prokaryotes: 1, 2
- Aminobenzoate degradation: 1, 1
- Transport, extracellular: 1, 0
- Tetrahydrobiopterin metabolism: 1, 1
- Miscellaneous: 1, 4
- Squalene and cholesterol synthesis: 1, 1
- Oxidative phosphorylation: 1, 1
- Lipoate metabolism: 1, 2
- Reactions with no subsystem: 1, 0